L-serine biosynthesis I

Organism: Oryza punctata
Source: OpunctataCyc enzyme list, placed on PMN pathways by enzyme name (computationally predicted pathway/genome database)

Identifier: SERSYN-PWY
Pathway class: L-serine Biosynthesis
Linked pathways: 3-phospho-D-glycerate -> glycolysis I (from glucose 6-phosphate); L-serine -> L-tryptophan biosynthesis -> glycine biosynthesis I -> L-cysteine biosynthesis I; 3-phospho-D-glycerate -> Glycolysis
Evidence in the reference record: experimental

Summary (from the reference record of this pathway):
Serine biosynthesis in plants proceeds by two pathways, the so called phosphorylated pathway and the glycolate pathway. In the phosphorylated pathway (depicted here), serine is derived from 3-phosphoglycerate, an intermediate of glycolysis. This pathway also operates in bacteria, yeast, and animals. In the glycolate pathway, which is part of photorespiration (photorespiration), serine is derived from glycolate via glycine. The glycolate pathway dominates in the photosynthetic tissues. Most of the serine produced in this pathway continues with the photorespiration pathway and is returned to Calvin cycle via hydroxypyruvate and glycerate. The phosphorylated pathway is thought to contribute to serine biosynthesis in the dark and in non-photosynthetic tissues. Genes of the phosphorylated pathway are upregulated by high salinity, flood and cold. It indicates that the phosphorylated pathway is also important in supplying serine under environmental stresses.

Reactions in order:
1. 3-phospho-D-glycerate + NAD+ <=> H+ + 3-phosphooxypyruvate + NADH (EC 1.1.1.95; PGLYCDEHYDROG-RXN)
   enzyme: D-3-phosphoglycerate dehydrogenase, encoded by OPUNC08G14470, OPUNC04G25070, OPUNC06G21050, OPUNC07G08890
2. L-glutamate + 3-phosphooxypyruvate <=> O-phospho-L-serine + 2-oxoglutarate (EC 2.6.1.52; PSERTRANSAM-RXN)
   enzyme: 3-phosphoserine aminotransferase, encoded by OPUNC03G04010
3. O-phospho-L-serine + H2O => L-serine + phosphate (EC 3.1.3.3; RXN0-5114; location: periplasm (sensu Gram-negative Bacteria), cytosol)
   no enzyme is linked to this step in the database

Genes (5): OPUNC08G14470, OPUNC04G25070, OPUNC06G21050, OPUNC07G08890, OPUNC03G04010
